Regulon: PGSC0003DMG400025282 targets
Species: Solanum tuberosum
Database: PlantRegMap
Method: promoter scan with the factor's binding motif, no further support

Genes with the motif in their promoter (408):
PGSC0003DMG400034653, PGSC0003DMG400011700, PGSC0003DMG400021427, PGSC0003DMG400027190, PGSC0003DMG400028355, PGSC0003DMG400042761, PGSC0003DMG400044803, PGSC0003DMG400043939, PGSC0003DMG400037568, PGSC0003DMG400011389, PGSC0003DMG400012943, PGSC0003DMG400038849, PGSC0003DMG400002996, PGSC0003DMG400041335, PGSC0003DMG400043582, PGSC0003DMG400046356, PGSC0003DMG400043412, PGSC0003DMG400004063, PGSC0003DMG400039180, PGSC0003DMG400005869, PGSC0003DMG400045568, PGSC0003DMG400018003, PGSC0003DMG400021327, PGSC0003DMG400046189, PGSC0003DMG400047235,
PGSC0003DMG400041569, PGSC0003DMG400035435, PGSC0003DMG400040240, PGSC0003DMG403014139, PGSC0003DMG400022446, PGSC0003DMG400034803, PGSC0003DMG400022353, PGSC0003DMG400032797, PGSC0003DMG400038491, PGSC0003DMG400034533, PGSC0003DMG400017292, PGSC0003DMG400046339, PGSC0003DMG400022219, PGSC0003DMG400008145, PGSC0003DMG400042129, PGSC0003DMG400006034, PGSC0003DMG400011322, PGSC0003DMG402029312, PGSC0003DMG400018612, PGSC0003DMG400034397, PGSC0003DMG400044882, PGSC0003DMG400000785, PGSC0003DMG400006405, PGSC0003DMG400043696, PGSC0003DMG400004417,
PGSC0003DMG400005795, PGSC0003DMG400001712, PGSC0003DMG400025384, PGSC0003DMG400043315, PGSC0003DMG400010129, PGSC0003DMG400045740, PGSC0003DMG400001707, PGSC0003DMG400024537, PGSC0003DMG400043694, PGSC0003DMG400024062, PGSC0003DMG400016673, PGSC0003DMG401015537, PGSC0003DMG400037126, PGSC0003DMG400022633, PGSC0003DMG400034958, PGSC0003DMG400033118, PGSC0003DMG400045721, PGSC0003DMG400039174, PGSC0003DMG400017956, PGSC0003DMG400032276, PGSC0003DMG400035448, PGSC0003DMG400036902, PGSC0003DMG400007913, PGSC0003DMG400028881, PGSC0003DMG400020209,
PGSC0003DMG400036363, PGSC0003DMG400012977, PGSC0003DMG400006190, PGSC0003DMG400017820, PGSC0003DMG400021099, PGSC0003DMG400008922, PGSC0003DMG400045685, PGSC0003DMG400021741, PGSC0003DMG400017777, PGSC0003DMG401024975, PGSC0003DMG400015776, PGSC0003DMG400015595, PGSC0003DMG400046287, PGSC0003DMG400044310, PGSC0003DMG400006780, PGSC0003DMG400039663, PGSC0003DMG400021326, PGSC0003DMG401016399, PGSC0003DMG400032567, PGSC0003DMG400046149, PGSC0003DMG400036155, NAD(P)H:QR, PGSC0003DMG400045782, PGSC0003DMG400005100, PGSC0003DMG400020228,
PGSC0003DMG400042106, PGSC0003DMG400006593, PGSC0003DMG400039595, PGSC0003DMG400039471, PGSC0003DMG402031322, PGSC0003DMG400045827, PGSC0003DMG400043219, PGSC0003DMG400045463, PGSC0003DMG400042291, PGSC0003DMG400016465, PGSC0003DMG400020788, PGSC0003DMG402024195, PGSC0003DMG400003417, PGSC0003DMG400008545, PGSC0003DMG400002831, PGSC0003DMG400028630, PGSC0003DMG400011332, PGSC0003DMG400019277, PGSC0003DMG400011280, PGSC0003DMG400013761, PGSC0003DMG400047084, PGSC0003DMG400000648, PGSC0003DMG402025971, PGSC0003DMG400014424, PGSC0003DMG400017726,
PGSC0003DMG400023748, PGSC0003DMG400032262, PGSC0003DMG400041558, PGSC0003DMG400025169, PGSC0003DMG400011013, PGSC0003DMG400022362, PGSC0003DMG400003001, PGSC0003DMG400034308, PGSC0003DMG400018269, PGSC0003DMG400034871, PGSC0003DMG400040313, PGSC0003DMG400005779, PGSC0003DMG400042310, PGSC0003DMG400016417, PGSC0003DMG402028569, PGSC0003DMG400007144, PGSC0003DMG400040602, PGSC0003DMG400038135, PGSC0003DMG400027414, PGSC0003DMG400002688, PGSC0003DMG400034331, PGSC0003DMG400043082, PGSC0003DMG400021171, PGSC0003DMG400038085, PGSC0003DMG400016572,
PGSC0003DMG400031376, PGSC0003DMG400024799, PGSC0003DMG400041207, PGSC0003DMG400047264, PGSC0003DMG400044139, PGSC0003DMG400037910, PGSC0003DMG401018896, PGSC0003DMG400047246, PGSC0003DMG400029540, PGSC0003DMG400042597, PGSC0003DMG402021239, PGSC0003DMG400036490, PGSC0003DMG400023071, PGSC0003DMG401025318, PGSC0003DMG400015248, PGSC0003DMG400043254, PGSC0003DMG400007239, PGSC0003DMG400006210, PGSC0003DMG400031534, PGSC0003DMG400041836, PGSC0003DMG400000138, PGSC0003DMG400035690, PGSC0003DMG400042102, PGSC0003DMG402024352, PGSC0003DMG400012480,
PGSC0003DMG400041473, PGSC0003DMG400039710, PGSC0003DMG400039901, PGSC0003DMG400005140, PGSC0003DMG400043534, PGSC0003DMG400043969, PGSC0003DMG400010855, PGSC0003DMG400025659, PGSC0003DMG400043600, PGSC0003DMG400011861, PGSC0003DMG400005107, PGSC0003DMG400045512, PGSC0003DMG400046773, PGSC0003DMG400039768, PGSC0003DMG400044236, PGSC0003DMG400027249, PGSC0003DMG400010893, PGSC0003DMG400041550, PGSC0003DMG400019813, PGSC0003DMG400044469, PGSC0003DMG400008938, PGSC0003DMG400016880, PGSC0003DMG400045464, PGSC0003DMG400020368, PGSC0003DMG400018145,
PGSC0003DMG400026552, PGSC0003DMG400038910, PGSC0003DMG400036505, PGSC0003DMG400046800, PGSC0003DMG400007343, PGSC0003DMG400045722, PGSC0003DMG400038822, PGSC0003DMG400020130, PGSC0003DMG400035926, PGSC0003DMG400037782, PGSC0003DMG400020936, PGSC0003DMG400030806, PGSC0003DMG400005007, PGSC0003DMG400013346, PGSC0003DMG400027954, PGSC0003DMG400034635, PGSC0003DMG400005354, PGSC0003DMG400040917, PGSC0003DMG400019773, PGSC0003DMG400040435, PGSC0003DMG400002408, PGSC0003DMG400038226, PGSC0003DMG401023336, PGSC0003DMG400045146, PGSC0003DMG400034951,
PGSC0003DMG400013757, PGSC0003DMG400003253, PGSC0003DMG400035528, PGSC0003DMG400038328, PGSC0003DMG400045506, PGSC0003DMG400038224, PGSC0003DMG400021358, PGSC0003DMG400042846, PGSC0003DMG400016165, PGSC0003DMG400006245, PGSC0003DMG400042533, PGSC0003DMG400042701, PGSC0003DMG400024176, PGSC0003DMG400025281, PGSC0003DMG400027891, PGSC0003DMG400014687, PGSC0003DMG400043615, PGSC0003DMG400024888, PGSC0003DMG400044509, PGSC0003DMG400014778, PGSC0003DMG400015113, PGSC0003DMG400005393, PGSC0003DMG400035022, PGSC0003DMG400019271, PGSC0003DMG400014598,
PGSC0003DMG400037118, PGSC0003DMG400040657, PGSC0003DMG401008010, PGSC0003DMG400005957, PGSC0003DMG400007372, PGSC0003DMG400004055, PGSC0003DMG400026448, PGSC0003DMG400034494, PGSC0003DMG401029222, PGSC0003DMG400021302, PGSC0003DMG400047332, PGSC0003DMG400002159, PGSC0003DMG400046239, PGSC0003DMG400023316, PGSC0003DMG400008917, PGSC0003DMG400010715, PGSC0003DMG400035733, PGSC0003DMG402005966, PGSC0003DMG400018665, PGSC0003DMG400030571, PGSC0003DMG400008831, PGSC0003DMG400046130, PGSC0003DMG400044562, PGSC0003DMG400047035, PGSC0003DMG400035451,
PGSC0003DMG401009896, PGSC0003DMG400003702, PGSC0003DMG400015724, PGSC0003DMG400006232, PGSC0003DMG400039405, PGSC0003DMG400036402, PGSC0003DMG400024848, PGSC0003DMG400046448, PGSC0003DMG400008499, PGSC0003DMG400024246, PGSC0003DMG400041538, PGSC0003DMG400016712, PGSC0003DMG400018162, PGSC0003DMG400014826, PGSC0003DMG400025481, PGSC0003DMG400030095, PGSC0003DMG400040331, PGSC0003DMG400043446, PGSC0003DMG400045851, PGSC0003DMG400035389, PGSC0003DMG400027814, PGSC0003DMG400000667, PGSC0003DMG400007128, PGSC0003DMG400040974, PGSC0003DMG400001736,
PGSC0003DMG400042855, PGSC0003DMG400019014, PGSC0003DMG400035568, PGSC0003DMG400028728, PGSC0003DMG400023033, PGSC0003DMG400022955, PGSC0003DMG400042950, PGSC0003DMG400044497, PGSC0003DMG400017221, PGSC0003DMG400008318, PGSC0003DMG400016669, PGSC0003DMG400045817, PGSC0003DMG401014197, PGSC0003DMG400023512, PGSC0003DMG400011309, PGSC0003DMG400010497, PGSC0003DMG400028629, PGSC0003DMG401007575, PGSC0003DMG400041715, PGSC0003DMG400034913, PGSC0003DMG400015154, PGSC0003DMG400016403, PGSC0003DMG400022190, PGSC0003DMG400044042, PGSC0003DMG402030679,
PGSC0003DMG401012772, PGSC0003DMG400029122, PGSC0003DMG400004854, PGSC0003DMG400027227, PGSC0003DMG400011347, PGSC0003DMG400042184, PGSC0003DMG400033055, PGSC0003DMG400029387, PGSC0003DMG400024353, PGSC0003DMG400046661, PGSC0003DMG400026229, PGSC0003DMG400044155, PGSC0003DMG400009128, PGSC0003DMG400038618, PGSC0003DMG400035672, PGSC0003DMG400015749, PGSC0003DMG400004285, PGSC0003DMG401013923, PGSC0003DMG400040523, PGSC0003DMG400045109, PGSC0003DMG400040431, PGSC0003DMG400006122, PGSC0003DMG402017944, PGSC0003DMG401027067, PGSC0003DMG400005101,
PGSC0003DMG400005216, PGSC0003DMG400038489, PGSC0003DMG400002482, PGSC0003DMG400040070, PGSC0003DMG400044169, PGSC0003DMG400042702, PGSC0003DMG400034685, PGSC0003DMG400023037, PGSC0003DMG400011058, PGSC0003DMG400011114, PGSC0003DMG400011391, PGSC0003DMG400042654, PGSC0003DMG400046436, PGSC0003DMG400013983, PGSC0003DMG400039353, PGSC0003DMG400003362, PGSC0003DMG400017562, PGSC0003DMG400039305, PGSC0003DMG400019924, PGSC0003DMG400041266, PGSC0003DMG400034383, PGSC0003DMG400037533, PGSC0003DMG400041190, PGSC0003DMG400035592, PGSC0003DMG400035749,
PGSC0003DMG400026105, PGSC0003DMG400029337, PGSC0003DMG400040294, PGSC0003DMG400036796, PGSC0003DMG400023483, PGSC0003DMG400023600, PGSC0003DMG400041776, PGSC0003DMG400038532, PGSC0003DMG400004746, PGSC0003DMG400031789, PGSC0003DMG400008118, PGSC0003DMG400003707, PGSC0003DMG400006146, PGSC0003DMG400037679, PGSC0003DMG400004699, PGSC0003DMG400030721, PGSC0003DMG400014722, PGSC0003DMG400035026, PGSC0003DMG400026987, PGSC0003DMG400046934, PGSC0003DMG400041507, PGSC0003DMG400002149, PGSC0003DMG400020608, PGSC0003DMG400035980, PGSC0003DMG400021318,
PGSC0003DMG400024339, PGSC0003DMG400008927, PGSC0003DMG400035158, PGSC0003DMG400005324, PGSC0003DMG400046795, PGSC0003DMG400004510, PGSC0003DMG400038468, PGSC0003DMG400000702
